Clusters of the STRING functional association network
Organism: Malassezia vespertilionis
Each line gives the genes, then the name.

MVES_003650 (MFS domain-containing protein); MVES_003416 (Longin domain-containing protein); MVES_003484 (J domain-containing protein); MVES_003462 (Zn(2)-C6 fungal-type domain-containing protein); MVES_003436 (NodB homology domain-containing protein); MVES_003295 (Uncharacterized protein); MVES_003296 (Uncharacterized protein); MVES_003301 (Uncharacterized protein); MVES_003186 (Uncharacterized protein); MVES_003326 (NodB homology domain-containing protein); MDR1 (Mdr1p); MVES_002832 (V-SNARE coiled-coil homology domain-containing protein); MVES_002695 (Uncharacterized protein); MVES_002430 (Uncharacterized protein); MVES_002388 (Uncharacterized protein); MVES_002472 (MFS domain-containing protein); MVES_002666 (Uncharacterized protein); MVES_002447 (Uncharacterized protein); BOI2 (Boi2p); MVES_002371 (Uncharacterized protein); MVES_002576 (Uncharacterized protein); MVES_002571 (Uncharacterized protein); MVES_002174 (Uncharacterized protein); MVES_002221 (Fungal_trans domain-containing protein); MVES_001871 (Uncharacterized protein); SSO2 (Sso2p); MVES_001926 (Uncharacterized protein); MVES_002295 (MFS domain-containing protein); MVES_001934 (Uncharacterized protein); MVES_001915 (Uncharacterized protein); MDL1 (Mdl1p); ATM1 (Atm1p); SEC1 (Sec1p); MVES_001715 (mRNA stability protein); MVES_001713 (Uncharacterized protein); MVES_001668 (PRT_C domain-containing protein); MVES_001858 (NodB homology domain-containing protein); MVES_001415 (Uncharacterized protein); MVES_001414 (Carboxylic ester hydrolase); MVES_001058 (GH16 domain-containing protein); MVES_001270 (Uncharacterized protein); MVES_001257 (GH16 domain-containing protein); MVES_000748 (Uncharacterized protein); MVES_000983 (Uncharacterized protein); ALG9 (Mannosyltransferase); MVES_000541 (COesterase domain-containing protein); MVES_000594 (Uncharacterized protein); ROT1 (Rot1p); MVES_000203 (Uncharacterized protein); MVES_000466 (Uncharacterized protein); MVES_000537 (Uncharacterized protein); HXT1_1 (Hxt1p); MVES_000679 (Uncharacterized protein); MVES_000705 (Uncharacterized protein); MVES_000539 (Uncharacterized protein); MVES_000396 (Uncharacterized protein); MVES_000169 (Uncharacterized protein); MVES_000151 (Peptide hydrolase); LAP1 (Peptide hydrolase) -> Mixed, incl. ABC-type transporter activity, and Exocytosis
MVES_003416 (Longin domain-containing protein); MVES_003484 (J domain-containing protein); MVES_003462 (Zn(2)-C6 fungal-type domain-containing protein); MVES_003436 (NodB homology domain-containing protein); MVES_003295 (Uncharacterized protein); MVES_003296 (Uncharacterized protein); MVES_003301 (Uncharacterized protein); MVES_003186 (Uncharacterized protein); MVES_003326 (NodB homology domain-containing protein); MDR1 (Mdr1p); MVES_002832 (V-SNARE coiled-coil homology domain-containing protein); MVES_002695 (Uncharacterized protein); MVES_002430 (Uncharacterized protein); MVES_002388 (Uncharacterized protein); MVES_002447 (Uncharacterized protein); MVES_002576 (Uncharacterized protein); MVES_002174 (Uncharacterized protein); MVES_002221 (Fungal_trans domain-containing protein); SSO2 (Sso2p); MVES_001934 (Uncharacterized protein); MDL1 (Mdl1p); ATM1 (Atm1p); SEC1 (Sec1p); MVES_001668 (PRT_C domain-containing protein); MVES_001858 (NodB homology domain-containing protein); MVES_001415 (Uncharacterized protein); MVES_001414 (Carboxylic ester hydrolase); MVES_001270 (Uncharacterized protein); MVES_000983 (Uncharacterized protein); ALG9 (Mannosyltransferase); MVES_000541 (COesterase domain-containing protein); MVES_000594 (Uncharacterized protein); MVES_000466 (Uncharacterized protein); MVES_000537 (Uncharacterized protein); MVES_000679 (Uncharacterized protein); MVES_000705 (Uncharacterized protein); MVES_000539 (Uncharacterized protein); MVES_000396 (Uncharacterized protein); MVES_000169 (Uncharacterized protein); MVES_000151 (Peptide hydrolase); LAP1 (Peptide hydrolase) -> Mixed, incl. ABC-type transporter activity, and Exocytosis
MVES_003416 (Longin domain-containing protein); MVES_003436 (NodB homology domain-containing protein); MVES_003295 (Uncharacterized protein); MVES_003296 (Uncharacterized protein); MVES_003326 (NodB homology domain-containing protein); MDR1 (Mdr1p); MVES_002832 (V-SNARE coiled-coil homology domain-containing protein); MVES_002430 (Uncharacterized protein); MVES_002447 (Uncharacterized protein); MVES_002576 (Uncharacterized protein); MVES_002174 (Uncharacterized protein); SSO2 (Sso2p); MVES_001934 (Uncharacterized protein); MDL1 (Mdl1p); ATM1 (Atm1p); SEC1 (Sec1p); MVES_001668 (PRT_C domain-containing protein); MVES_001270 (Uncharacterized protein); MVES_000983 (Uncharacterized protein); ALG9 (Mannosyltransferase); MVES_000594 (Uncharacterized protein); MVES_000466 (Uncharacterized protein); MVES_000537 (Uncharacterized protein); MVES_000679 (Uncharacterized protein); MVES_000705 (Uncharacterized protein); MVES_000539 (Uncharacterized protein); MVES_000396 (Uncharacterized protein); MVES_000169 (Uncharacterized protein) -> ABC-type transporter activity, and Exocytosis
MVES_003436 (NodB homology domain-containing protein); MVES_003295 (Uncharacterized protein); MVES_003296 (Uncharacterized protein); MVES_003326 (NodB homology domain-containing protein); MDR1 (Mdr1p); MVES_002430 (Uncharacterized protein); MVES_001934 (Uncharacterized protein); MDL1 (Mdl1p); ATM1 (Atm1p); MVES_001270 (Uncharacterized protein); ALG9 (Mannosyltransferase); MVES_000466 (Uncharacterized protein); MVES_000537 (Uncharacterized protein); MVES_000679 (Uncharacterized protein); MVES_000539 (Uncharacterized protein); MVES_000396 (Uncharacterized protein); MVES_000169 (Uncharacterized protein) -> ABC-type transporter activity, and NodB homology domain
MVES_003295 (Uncharacterized protein); MVES_003296 (Uncharacterized protein); MDR1 (Mdr1p); MVES_002430 (Uncharacterized protein); MDL1 (Mdl1p); ATM1 (Atm1p); ALG9 (Mannosyltransferase); MVES_000466 (Uncharacterized protein); MVES_000679 (Uncharacterized protein); MVES_000539 (Uncharacterized protein); MVES_000396 (Uncharacterized protein); MVES_000169 (Uncharacterized protein) -> Type 1 protein exporter, and CDR ABC transporter
MVES_003295 (Uncharacterized protein); MVES_003296 (Uncharacterized protein); MDR1 (Mdr1p); MVES_002430 (Uncharacterized protein); MVES_000539 (Uncharacterized protein); MVES_000169 (Uncharacterized protein) -> Atorvastatin ADME, and CDR ABC transporter
CNA1 (Serine/threonine-protein phosphatase); FPR1 (Peptidylprolyl isomerase); MVES_002865 (Uncharacterized protein); CNB1 (Cnb1p); CCH1 (Cch1p); MVES_000180 (Uncharacterized protein) -> Mixed, incl. Ca2+ pathway, and Cation channel complex
MVES_003416 (Longin domain-containing protein); MVES_002832 (V-SNARE coiled-coil homology domain-containing protein); MVES_002447 (Uncharacterized protein); MVES_002576 (Uncharacterized protein); MVES_002174 (Uncharacterized protein); SSO2 (Sso2p); SEC1 (Sec1p); MVES_001668 (PRT_C domain-containing protein); MVES_000983 (Uncharacterized protein); MVES_000594 (Uncharacterized protein); MVES_000705 (Uncharacterized protein) -> Exocytosis, and Cargo recognition for clathrin-mediated endocytosis
MVES_003416 (Longin domain-containing protein); MVES_002832 (V-SNARE coiled-coil homology domain-containing protein); SSO2 (Sso2p); SEC1 (Sec1p); MVES_000594 (Uncharacterized protein) -> Disinhibition of SNARE formation, and Longin domain
MVES_003484 (J domain-containing protein); MVES_003462 (Zn(2)-C6 fungal-type domain-containing protein); MVES_003301 (Uncharacterized protein); MVES_003186 (Uncharacterized protein); MVES_002695 (Uncharacterized protein); MVES_002388 (Uncharacterized protein); MVES_002221 (Fungal_trans domain-containing protein); MVES_001858 (NodB homology domain-containing protein); MVES_001415 (Uncharacterized protein); MVES_001414 (Carboxylic ester hydrolase); MVES_000541 (COesterase domain-containing protein); MVES_000151 (Peptide hydrolase); LAP1 (Peptide hydrolase) -> Mixed, incl. Peptidase M28, and Carboxylesterase family
MVES_003301 (Uncharacterized protein); MVES_003186 (Uncharacterized protein); MVES_002695 (Uncharacterized protein); MVES_002388 (Uncharacterized protein); MVES_001858 (NodB homology domain-containing protein); MVES_000541 (COesterase domain-containing protein); LAP1 (Peptide hydrolase) -> Mixed, incl. Low temperature requirement A, and Peptidase M28
MVES_003650 (MFS domain-containing protein); MVES_002666 (Uncharacterized protein); BOI2 (Boi2p); MVES_002371 (Uncharacterized protein); MVES_002571 (Uncharacterized protein); MVES_001871 (Uncharacterized protein); MVES_002295 (MFS domain-containing protein); MVES_001915 (Uncharacterized protein); MVES_001715 (mRNA stability protein); MVES_001713 (Uncharacterized protein); MVES_001058 (GH16 domain-containing protein); MVES_001257 (GH16 domain-containing protein); MVES_000748 (Uncharacterized protein); ROT1 (Rot1p); MVES_000203 (Uncharacterized protein); HXT1_1 (Hxt1p) -> Mixed, incl. Sugar/inositol transporter, and Beta-glucan synthesis-associated protein Skn1/Kre6/Sbg1
BOI2 (Boi2p); MVES_002371 (Uncharacterized protein); MVES_002571 (Uncharacterized protein); MVES_001871 (Uncharacterized protein); MVES_001915 (Uncharacterized protein); MVES_001713 (Uncharacterized protein) -> Mixed, incl. BAR domain, and Gfo/Idh/MocA-like oxidoreductase, N-terminal
MVES_003650 (MFS domain-containing protein); MVES_002666 (Uncharacterized protein); MVES_002295 (MFS domain-containing protein); MVES_001715 (mRNA stability protein); MVES_000748 (Uncharacterized protein); HXT1_1 (Hxt1p) -> Sugar/inositol transporter, and LIM domain
MVES_003789 (Arf-GAP domain-containing protein); MVES_003755 (CUE domain-containing protein); MVES_003653 (GH16 domain-containing protein); MVES_003623 (Ysc84 domain-containing protein); MVES_003566 (MFS domain-containing protein); MVES_003006 (Uncharacterized protein); MVES_003055 (VHS domain-containing protein); MVES_002946 (Uncharacterized protein); MVES_002780 (AA_permease domain-containing protein); MVES_002781 (AA_permease domain-containing protein); MVES_002782 (AA_permease domain-containing protein); ERT1 (Ert1p); MVES_002700 (MFS domain-containing protein); MVES_002297 (MFS domain-containing protein); MVES_002227 (Uncharacterized protein); MVES_002088 (MFS domain-containing protein); MVES_001925 (Uncharacterized protein); MVES_002054 (MFS domain-containing protein); ARO1 (3-phosphoshikimate 1-carboxyvinyltransferase); MVES_001538 (Ysc84 domain-containing protein); MVES_001514 (MFS domain-containing protein); MVES_001675 (Ysc84 domain-containing protein); MVES_001397 (Uncharacterized protein); MVES_000883 (Phospho-2-dehydro-3-deoxyheptonate aldolase); MVES_001360 (Phospho-2-dehydro-3-deoxyheptonate aldolase); MVES_000104 (Nodulin-like domain-containing protein); MVES_000675 (Ysc84 domain-containing protein); MVES_000555 (Phospho-2-dehydro-3-deoxyheptonate aldolase) -> Mixed, incl. Glutathione conjugation, and Amino acid transport across the plasma membrane
MVES_003653 (GH16 domain-containing protein); MVES_003566 (MFS domain-containing protein); MVES_003006 (Uncharacterized protein); MVES_003055 (VHS domain-containing protein); MVES_002946 (Uncharacterized protein); MVES_002780 (AA_permease domain-containing protein); MVES_002781 (AA_permease domain-containing protein); MVES_002782 (AA_permease domain-containing protein); MVES_002227 (Uncharacterized protein); MVES_002088 (MFS domain-containing protein); MVES_001925 (Uncharacterized protein); ARO1 (3-phosphoshikimate 1-carboxyvinyltransferase); MVES_001397 (Uncharacterized protein); MVES_000883 (Phospho-2-dehydro-3-deoxyheptonate aldolase); MVES_001360 (Phospho-2-dehydro-3-deoxyheptonate aldolase); MVES_000555 (Phospho-2-dehydro-3-deoxyheptonate aldolase) -> Mixed, incl. Amino acid permease, and Aromatic amino acid biosynthesis
MVES_003006 (Uncharacterized protein); MVES_003055 (VHS domain-containing protein); MVES_002780 (AA_permease domain-containing protein); MVES_002781 (AA_permease domain-containing protein); MVES_002782 (AA_permease domain-containing protein); MVES_001925 (Uncharacterized protein); ARO1 (3-phosphoshikimate 1-carboxyvinyltransferase); MVES_001397 (Uncharacterized protein); MVES_000883 (Phospho-2-dehydro-3-deoxyheptonate aldolase); MVES_001360 (Phospho-2-dehydro-3-deoxyheptonate aldolase); MVES_000555 (Phospho-2-dehydro-3-deoxyheptonate aldolase) -> Amino acid transport across the plasma membrane, and DAHP synthetase I/KDSA
MVES_001925 (Uncharacterized protein); ARO1 (3-phosphoshikimate 1-carboxyvinyltransferase); MVES_000883 (Phospho-2-dehydro-3-deoxyheptonate aldolase); MVES_001360 (Phospho-2-dehydro-3-deoxyheptonate aldolase); MVES_000555 (Phospho-2-dehydro-3-deoxyheptonate aldolase) -> Aromatic amino acid biosynthesis
MVES_003789 (Arf-GAP domain-containing protein); MVES_003755 (CUE domain-containing protein); MVES_003623 (Ysc84 domain-containing protein); ERT1 (Ert1p); MVES_002297 (MFS domain-containing protein); MVES_002054 (MFS domain-containing protein); MVES_001538 (Ysc84 domain-containing protein); MVES_001514 (MFS domain-containing protein); MVES_001675 (Ysc84 domain-containing protein); MVES_000675 (Ysc84 domain-containing protein) -> Mixed, incl. Ysc84 actin-binding domain, and CUE domain
MVES_003789 (Arf-GAP domain-containing protein); MVES_003755 (CUE domain-containing protein); MVES_001538 (Ysc84 domain-containing protein); MVES_001675 (Ysc84 domain-containing protein); MVES_000675 (Ysc84 domain-containing protein) -> Ysc84 actin-binding domain, and CUE domain
MVES_003604 (Acyl carrier protein); COX12 (Cox12p); MAS2 (Mas2p); MVES_003740 (Uncharacterized protein); MVES_003580 (Hydrolase_4 domain-containing protein); MVES_003481 (Complex1_30kDa domain-containing protein); MVES_003401 (Uncharacterized protein); MVES_003404 (Uncharacterized protein); MVES_003407 (Uncharacterized protein); MVES_003494 (MFS domain-containing protein); MVES_003178 (Uncharacterized protein); MVES_003556 (Uncharacterized protein); MVES_003288 (Uncharacterized protein); MVES_003264 (Uncharacterized protein); QCR8 (Qcr8p); MVES_003028 (Uncharacterized protein); COX6 (Cox6p); MVES_003101 (Uncharacterized protein); MVES_002878 (Uncharacterized protein); MVES_002924 (Uncharacterized protein); MVES_002643 (Uncharacterized protein); MVES_002451 (TRP_N domain-containing protein); MVES_002306 (Uncharacterized protein); MVES_001892 (Uncharacterized protein); MVES_001893 (C1_4 domain-containing protein); NDH51 (NADH dehydrogenase [ubiquinone] flavoprotein 1, mitochondrial); MVES_002045 (Uncharacterized protein); MVES_002044 (Uncharacterized protein); MVES_002103 (Uncharacterized protein); MVES_002002 (Uncharacterized protein); MVES_002208 (Uncharacterized protein); MVES_001409 (UCR_hinge domain-containing protein); COX13 (Cox13p); MVES_001672 (Protein arginine methyltransferase NDUFAF7); MVES_001722 (NAD(P)-bd_dom domain-containing protein); MVES_001561 (Uncharacterized protein); MVES_001778 (Uncharacterized protein); MVES_000943 (Uncharacterized protein); MVES_001142 (Uncharacterized protein); MVES_000844 (Uncharacterized protein); MVES_001191 (Abhydrolase_3 domain-containing protein); MVES_001381 (Methyltransf_11 domain-containing protein); MVES_001353 (Uncharacterized protein); MVES_000979 (Smr domain-containing protein); MVES_001163 (Complex1_49kDa domain-containing protein); COX4 (Cox4p); MVES_000692 (NADH-ubiquinone oxidoreductase); MVES_000697 (MFS domain-containing protein); MVES_000447 (G-patch domain-containing protein); MVES_000066 (Uncharacterized protein); HXT1_2 (Hxt1p); MVES_000484 (Uncharacterized protein); MVES_000736 (Uncharacterized protein); MVES_000620 (Cytochrome b-c1 complex subunit Rieske, mitochondrial); COX5A (Cox5ap); MVES_000516 (Uncharacterized protein); MVES_000370 (Uncharacterized protein) -> Respiratory electron transport, and Inositol transporters
MVES_003604 (Acyl carrier protein); COX12 (Cox12p); MAS2 (Mas2p); MVES_003740 (Uncharacterized protein); MVES_003580 (Hydrolase_4 domain-containing protein); MVES_003481 (Complex1_30kDa domain-containing protein); MVES_003401 (Uncharacterized protein); MVES_003407 (Uncharacterized protein); MVES_003494 (MFS domain-containing protein); MVES_003178 (Uncharacterized protein); MVES_003556 (Uncharacterized protein); MVES_003288 (Uncharacterized protein); MVES_003264 (Uncharacterized protein); QCR8 (Qcr8p); MVES_003028 (Uncharacterized protein); COX6 (Cox6p); MVES_003101 (Uncharacterized protein); MVES_002878 (Uncharacterized protein); MVES_002924 (Uncharacterized protein); MVES_002643 (Uncharacterized protein); MVES_002306 (Uncharacterized protein); MVES_001892 (Uncharacterized protein); NDH51 (NADH dehydrogenase [ubiquinone] flavoprotein 1, mitochondrial); MVES_002045 (Uncharacterized protein); MVES_002044 (Uncharacterized protein); MVES_002002 (Uncharacterized protein); MVES_002208 (Uncharacterized protein); MVES_001409 (UCR_hinge domain-containing protein); COX13 (Cox13p); MVES_001672 (Protein arginine methyltransferase NDUFAF7); MVES_001722 (NAD(P)-bd_dom domain-containing protein); MVES_001561 (Uncharacterized protein); MVES_001778 (Uncharacterized protein); MVES_000943 (Uncharacterized protein); MVES_001142 (Uncharacterized protein); MVES_000844 (Uncharacterized protein); MVES_001191 (Abhydrolase_3 domain-containing protein); MVES_001381 (Methyltransf_11 domain-containing protein); MVES_000979 (Smr domain-containing protein); MVES_001163 (Complex1_49kDa domain-containing protein); COX4 (Cox4p); MVES_000692 (NADH-ubiquinone oxidoreductase); MVES_000697 (MFS domain-containing protein); MVES_000066 (Uncharacterized protein); HXT1_2 (Hxt1p); MVES_000484 (Uncharacterized protein); MVES_000736 (Uncharacterized protein); MVES_000620 (Cytochrome b-c1 complex subunit Rieske, mitochondrial); COX5A (Cox5ap); MVES_000516 (Uncharacterized protein); MVES_000370 (Uncharacterized protein) -> Respiratory electron transport, and Inositol transporters
MVES_003604 (Acyl carrier protein); COX12 (Cox12p); MAS2 (Mas2p); MVES_003740 (Uncharacterized protein); MVES_003580 (Hydrolase_4 domain-containing protein); MVES_003481 (Complex1_30kDa domain-containing protein); MVES_003401 (Uncharacterized protein); MVES_003407 (Uncharacterized protein); MVES_003494 (MFS domain-containing protein); MVES_003178 (Uncharacterized protein); MVES_003556 (Uncharacterized protein); MVES_003288 (Uncharacterized protein); MVES_003264 (Uncharacterized protein); QCR8 (Qcr8p); MVES_003028 (Uncharacterized protein); COX6 (Cox6p); MVES_003101 (Uncharacterized protein); MVES_002878 (Uncharacterized protein); MVES_002924 (Uncharacterized protein); MVES_002643 (Uncharacterized protein); MVES_001892 (Uncharacterized protein); NDH51 (NADH dehydrogenase [ubiquinone] flavoprotein 1, mitochondrial); MVES_002044 (Uncharacterized protein); MVES_002002 (Uncharacterized protein); MVES_002208 (Uncharacterized protein); MVES_001409 (UCR_hinge domain-containing protein); COX13 (Cox13p); MVES_001672 (Protein arginine methyltransferase NDUFAF7); MVES_001722 (NAD(P)-bd_dom domain-containing protein); MVES_001561 (Uncharacterized protein); MVES_001778 (Uncharacterized protein); MVES_000943 (Uncharacterized protein); MVES_001142 (Uncharacterized protein); MVES_001191 (Abhydrolase_3 domain-containing protein); MVES_001381 (Methyltransf_11 domain-containing protein); MVES_000979 (Smr domain-containing protein); MVES_001163 (Complex1_49kDa domain-containing protein); COX4 (Cox4p); MVES_000692 (NADH-ubiquinone oxidoreductase); MVES_000066 (Uncharacterized protein); MVES_000484 (Uncharacterized protein); MVES_000736 (Uncharacterized protein); MVES_000620 (Cytochrome b-c1 complex subunit Rieske, mitochondrial); COX5A (Cox5ap); MVES_000516 (Uncharacterized protein); MVES_000370 (Uncharacterized protein) -> Respiratory electron transport, and Sugar transporter, conserved site
MVES_003604 (Acyl carrier protein); COX12 (Cox12p); MAS2 (Mas2p); MVES_003740 (Uncharacterized protein); MVES_003580 (Hydrolase_4 domain-containing protein); MVES_003481 (Complex1_30kDa domain-containing protein); MVES_003401 (Uncharacterized protein); MVES_003407 (Uncharacterized protein); MVES_003178 (Uncharacterized protein); MVES_003288 (Uncharacterized protein); MVES_003264 (Uncharacterized protein); QCR8 (Qcr8p); MVES_003028 (Uncharacterized protein); COX6 (Cox6p); MVES_003101 (Uncharacterized protein); MVES_002878 (Uncharacterized protein); MVES_002924 (Uncharacterized protein); MVES_002643 (Uncharacterized protein); MVES_001892 (Uncharacterized protein); NDH51 (NADH dehydrogenase [ubiquinone] flavoprotein 1, mitochondrial); MVES_002002 (Uncharacterized protein); MVES_002208 (Uncharacterized protein); MVES_001409 (UCR_hinge domain-containing protein); COX13 (Cox13p); MVES_001672 (Protein arginine methyltransferase NDUFAF7); MVES_001722 (NAD(P)-bd_dom domain-containing protein); MVES_001778 (Uncharacterized protein); MVES_000943 (Uncharacterized protein); MVES_001142 (Uncharacterized protein); MVES_001381 (Methyltransf_11 domain-containing protein); MVES_000979 (Smr domain-containing protein); MVES_001163 (Complex1_49kDa domain-containing protein); COX4 (Cox4p); MVES_000692 (NADH-ubiquinone oxidoreductase); MVES_000066 (Uncharacterized protein); MVES_000484 (Uncharacterized protein); MVES_000736 (Uncharacterized protein); MVES_000620 (Cytochrome b-c1 complex subunit Rieske, mitochondrial); COX5A (Cox5ap); MVES_000516 (Uncharacterized protein); MVES_000370 (Uncharacterized protein) -> Respiratory electron transport, and Smr domain
MVES_003604 (Acyl carrier protein); COX12 (Cox12p); MAS2 (Mas2p); MVES_003740 (Uncharacterized protein); MVES_003481 (Complex1_30kDa domain-containing protein); MVES_003401 (Uncharacterized protein); MVES_003407 (Uncharacterized protein); MVES_003178 (Uncharacterized protein); MVES_003288 (Uncharacterized protein); MVES_003264 (Uncharacterized protein); QCR8 (Qcr8p); MVES_003028 (Uncharacterized protein); COX6 (Cox6p); MVES_002878 (Uncharacterized protein); MVES_002924 (Uncharacterized protein); MVES_002643 (Uncharacterized protein); MVES_001892 (Uncharacterized protein); NDH51 (NADH dehydrogenase [ubiquinone] flavoprotein 1, mitochondrial); MVES_002002 (Uncharacterized protein); MVES_001409 (UCR_hinge domain-containing protein); COX13 (Cox13p); MVES_001722 (NAD(P)-bd_dom domain-containing protein); MVES_001778 (Uncharacterized protein); MVES_000943 (Uncharacterized protein); MVES_001142 (Uncharacterized protein); MVES_001163 (Complex1_49kDa domain-containing protein); COX4 (Cox4p); MVES_000692 (NADH-ubiquinone oxidoreductase); MVES_000066 (Uncharacterized protein); MVES_000484 (Uncharacterized protein); MVES_000736 (Uncharacterized protein); MVES_000620 (Cytochrome b-c1 complex subunit Rieske, mitochondrial); COX5A (Cox5ap); MVES_000370 (Uncharacterized protein) -> Respirasome, and Mitochondrial processing peptidase complex
MVES_003604 (Acyl carrier protein); COX12 (Cox12p); MAS2 (Mas2p); MVES_003481 (Complex1_30kDa domain-containing protein); MVES_003401 (Uncharacterized protein); MVES_003407 (Uncharacterized protein); MVES_003288 (Uncharacterized protein); MVES_003264 (Uncharacterized protein); QCR8 (Qcr8p); MVES_003028 (Uncharacterized protein); COX6 (Cox6p); MVES_002878 (Uncharacterized protein); MVES_002643 (Uncharacterized protein); MVES_001892 (Uncharacterized protein); NDH51 (NADH dehydrogenase [ubiquinone] flavoprotein 1, mitochondrial); MVES_002002 (Uncharacterized protein); MVES_001409 (UCR_hinge domain-containing protein); COX13 (Cox13p); MVES_001722 (NAD(P)-bd_dom domain-containing protein); MVES_000943 (Uncharacterized protein); MVES_001163 (Complex1_49kDa domain-containing protein); COX4 (Cox4p); MVES_000692 (NADH-ubiquinone oxidoreductase); MVES_000484 (Uncharacterized protein); MVES_000736 (Uncharacterized protein); MVES_000620 (Cytochrome b-c1 complex subunit Rieske, mitochondrial); COX5A (Cox5ap) -> Respiratory electron transport
MVES_003604 (Acyl carrier protein); MVES_003481 (Complex1_30kDa domain-containing protein); MVES_003401 (Uncharacterized protein); MVES_003407 (Uncharacterized protein); MVES_003288 (Uncharacterized protein); MVES_003264 (Uncharacterized protein); MVES_003028 (Uncharacterized protein); MVES_002643 (Uncharacterized protein); MVES_001892 (Uncharacterized protein); NDH51 (NADH dehydrogenase [ubiquinone] flavoprotein 1, mitochondrial); MVES_002002 (Uncharacterized protein); MVES_001722 (NAD(P)-bd_dom domain-containing protein); MVES_000943 (Uncharacterized protein); MVES_001163 (Complex1_49kDa domain-containing protein); MVES_000692 (NADH-ubiquinone oxidoreductase); MVES_000484 (Uncharacterized protein); MVES_000736 (Uncharacterized protein); MVES_000620 (Cytochrome b-c1 complex subunit Rieske, mitochondrial) -> Complex I biogenesis
